Organism: Acidihalobacter yilgarnensis F5, genome GCF_001753245.1 (Gammaproteobacteria); 8 of 9 orthologous groups of one pathway present.

- SecA, Preprotein translocase subunit SecA (COG0653): BI364_RS14490 (WP_070079354.1, 907 aa)
- SecB, Preprotein translocase subunit SecB (COG1952): BI364_RS16175 (WP_070079617.1, 159 aa)
- SecE, Preprotein translocase subunit SecE (COG0690): BI364_RS12735 (WP_070079075.1, 125 aa)
- SecG, Protein translocase subunit SecG (COG1314): BI364_RS05750 (WP_070077917.1, 118 aa)
- SecY, Preprotein translocase subunit SecY (COG0201): BI364_RS12570 (WP_070079045.1, 451 aa)
- Srp, Signal recognition particle GTPase Srp/Ffh (COG0541): BI364_RS11950 (WP_070078934.1, 454 aa)
- FtsY, Signal recognition particle GTPase FtsY (COG0552): BI364_RS01070 (WP_070077180.1, 370 aa)
- YidC, Membrane protein insertase Oxa1/YidC/SpoIIIJ (COG0706): BI364_RS17130 (WP_070079768.1, 545 aa)
Not found in this genome: Oxa1 (COG1422)

Pathway or system: Sec pathway.
